Arginine biosynthesis - Pseudomonas lurida
KEGG pathway pfx00220
Organism: Pseudomonas lurida (Prokaryotes > Bacteria > other Gammaproteobacteria > Pseudomonas)
Genes are placed on KEGG's reference pathway by orthology. The organism may not use every step.
Class: Metabolism > Amino acid metabolism

Ornithine biosynthesis, glutamate => ornithine (module M00028, complete in this genome)
1. L-Glutamate => N-Acetyl-L-glutamate. Acetyl-CoA + L-Glutamate <=> CoA + N-Acetyl-L-glutamate (R00259, EC 2.3.1.1). Catalysed by glutamate N-acetyltransferase / amino-acid N-acetyltransferase: A7318_22600; amino-acid N-acetyltransferase: A7318_25980; N-acetylglutamate synthase: A7318_14945.
2. N-Acetyl-L-glutamate => N-Acetyl-L-glutamate 5-phosphate. ATP + N-Acetyl-L-glutamate <=> ADP + N-Acetyl-L-glutamate 5-phosphate (R02649, EC 2.7.2.8). Catalysed by acetylglutamate kinase: A7318_26625.
3. N-Acetyl-L-glutamate 5-phosphate => N-Acetyl-L-glutamate 5-semialdehyde. N-Acetyl-L-glutamate 5-semialdehyde + Orthophosphate + NADP+ <=> N-Acetyl-L-glutamate 5-phosphate + NADPH + H+ (R03443, EC 1.2.1.38). Catalysed by N-acetyl-gamma-glutamyl-phosphate reductase: A7318_24490.
4. N-Acetyl-L-glutamate 5-semialdehyde => N-Acetylornithine. N-Acetylornithine + 2-Oxoglutarate <=> N-Acetyl-L-glutamate 5-semialdehyde + L-Glutamate (R02283, EC 2.6.1.11). Catalysed by acetylornithine/N-succinyldiaminopimelate aminotransferase: A7318_07155, A7318_24775.
5. N-Acetylornithine => L-Ornithine. N-Acetylornithine + H2O <=> Acetate + L-Ornithine (R00669, EC 3.5.1.16). Catalysed by acetylornithine deacetylase: A7318_14925, A7318_18060, A7318_25985. Alternatively: N-Acetylornithine + L-Glutamate <=> L-Ornithine + N-Acetyl-L-glutamate (R02282, EC 2.3.1.35). Catalysed by glutamate N-acetyltransferase / amino-acid N-acetyltransferase: A7318_22600.

Arginine biosynthesis, ornithine => arginine (module M00844, complete in this genome)
1. Carbamoyl phosphate + L-Ornithine => L-Citrulline. Carbamoyl phosphate + L-Ornithine <=> Orthophosphate + L-Citrulline (R01398, EC 2.1.3.3). Catalysed by ornithine carbamoyltransferase: A7318_05000, A7318_22805.
2. L-Citrulline + L-Aspartate => N-(L-Arginino)succinate. ATP + L-Citrulline + L-Aspartate <=> AMP + Diphosphate + N-(L-Arginino)succinate (R01954, EC 6.3.4.5). Catalysed by argininosuccinate synthase: A7318_05045.
3. N-(L-Arginino)succinate => L-Arginine + Fumarate. N-(L-Arginino)succinate <=> Fumarate + L-Arginine (R01086, EC 4.3.2.1). Catalysed by argininosuccinate lyase: A7318_20700, A7318_26345.

Ornithine-ammonia cycle (module M00978, partly present)
1. Ammonia => L-Glutamine. ATP + L-Glutamate + Ammonia <=> ADP + Orthophosphate + L-Glutamine (R00253, EC 6.3.1.2). Catalysed by glutamine synthetase: A7318_01020, A7318_06725, A7318_09655, A7318_11710, A7318_25920, A7318_25925.
2. L-Glutamine => Carbamoyl phosphate. 2 ATP + L-Glutamine + HCO3- + H2O <=> 2 ADP + Orthophosphate + L-Glutamate + Carbamoyl phosphate (R00575, EC 6.3.5.5). Catalysed by carbamoyl-phosphate synthase large subunit: A7318_23080; carbamoyl-phosphate synthase small subunit: A7318_23085.
3. Carbamoyl phosphate => L-Citrulline. Reaction R01398 (A7318_05000, A7318_22805), as in step 1 of module M00844.
4. L-Citrulline => N-(L-Arginino)succinate. Reaction R01954 (A7318_05045), as in step 2 of module M00844.
5. N-(L-Arginino)succinate => L-Arginine. Reaction R01086 (A7318_20700, A7318_26345), as in step 3 of module M00844.
6. L-Arginine => CO2 + Ammonia. Reaction R13308. No gene is listed for this step.

Further reactions
N-Acetyl-L-citrulline => L-Citrulline. N-Acetyl-L-citrulline + H2O <=> Acetate + L-Citrulline (R09107, EC 3.5.1.16). Catalysed by acetylornithine deacetylase: A7318_14925, A7318_18060, A7318_25985.
L-Glutamate <=> Ammonia. L-Glutamate + NAD+ + H2O <=> 2-Oxoglutarate + Ammonia + NADH + H+ (R00243, EC 1.4.1.2). Catalysed by glutamate dehydrogenase: A7318_14695.
Ammonia <=> Carbamoyl phosphate. ATP + Ammonia + HCO3- <=> ADP + Carbamoyl phosphate + H2O (R00150, EC 2.7.2.2). Catalysed by carbamate kinase: A7318_22800.
L-Glutamate <=> Ammonia. L-Glutamate + NADP+ + H2O <=> 2-Oxoglutarate + Ammonia + NADPH + H+ (R00248, EC 1.4.1.4). Catalysed by glutamate dehydrogenase (NADP+): A7318_23285.
L-Arginine <=> L-Citrulline. L-Arginine + H2O <=> L-Citrulline + Ammonia (R00552, EC 3.5.3.6). Catalysed by arginine deiminase: A7318_22810.
L-Glutamine => Ammonia. L-Glutamine + H2O <=> L-Glutamate + Ammonia (R00256, EC 3.5.1.2, 3.5.1.38, 6.3.5.5). Catalysed by glutaminase: A7318_14240; carbamoyl-phosphate synthase large subunit: A7318_23080; carbamoyl-phosphate synthase small subunit: A7318_23085; glutamin-(asparagin-)ase: A7318_17450.
Urea => Ammonia + HCO3-. Urea + 2 H2O <=> HCO3- + 2 Ammonia (R13420, EC 3.5.1.5). Catalysed by urease subunit alpha: A7318_02155; urease subunit beta: A7318_02150; urease subunit gamma: A7318_02135.
2-Oxoglutarate => L-Glutamate. L-Alanine + 2-Oxoglutarate <=> Pyruvate + L-Glutamate (R00258, EC 2.6.1.2). Catalysed by alanine-synthesizing transaminase: A7318_07680.
2-Oxoglutarate => L-Glutamate. L-Aspartate + 2-Oxoglutarate <=> Oxaloacetate + L-Glutamate (R00355, EC 2.6.1.1). Catalysed by aspartate aminotransferase: A7318_19025.

Compounds on the reference map, across all species
CO2; Ammonia; L-Glutamate; 2-Oxoglutarate; L-Aspartate; L-Arginine; L-Glutamine; L-Ornithine; Urea; Fumarate; Carbamoyl phosphate; L-Citrulline; N-Acetylornithine; N-Acetyl-L-glutamate; Urea-1-carboxylate; N-Acetyl-L-glutamate 5-semialdehyde; N-(L-Arginino)succinate; N-Acetyl-L-glutamate 5-phosphate; N-Acetyl-L-citrulline; LysW-L-glutamate; LysW-L-glutamyl 5-phosphate; LysW-L-glutamate 5-semialdehyde; LysW-L-ornithine

Modules complete in this genome
Ornithine biosynthesis, glutamate => ornithine (M00028)
Arginine biosynthesis, ornithine => arginine (M00844)

Related pathways
Citrate cycle (TCA cycle); Pyrimidine metabolism; Alanine, aspartate and glutamate metabolism; Arginine and proline metabolism; D-Amino acid metabolism; Nitrogen metabolism
